Tricarboxylic acid cycle in Gracilibacillus dipsosauri

Class: Carbohydrate metabolism. Proteins placed by automatic annotation (unreviewed entries).

Sub-pathway: (S)-malate from fumarate
Step 1 of 1: fumarate hydratase (EC 4.2.1.2). Genes: fumC (DLJ74_18065, A0A317KVR4)
  (S)-malate = fumarate + H2O [RHEA:12460]

Sub-pathway: oxaloacetate from (S)-malate (quinone route)
Step 1 of 1: malate dehydrogenase (quinone) (EC 1.1.5.4). Genes: mqo (DLJ74_14355, A0A317KW34)
  (S)-malate + a quinone = a quinol + oxaloacetate [RHEA:46012]

Sub-pathway: isocitrate from oxaloacetate
Step 1 of 2: citrate synthase (unknown stereospecificity) (EC 2.3.3.16); citrate (Si)-synthase (EC 2.3.3.1). Genes: DLJ74_06710 (A0A317L2E0)
  oxaloacetate + acetyl-CoA + H2O = citrate + CoA + H(+) [RHEA:16845]
Step 2 of 2: aconitate hydratase (EC 4.2.1.3). Genes: DLJ74_11600 (A0A317L2C6), acnA (DLJ74_10125, A0A317L4P1)
  citrate = D-threo-isocitrate [RHEA:10336]

Sub-pathway: succinate from succinyl-CoA (ligase route)
Step 1 of 1: succinate--CoA ligase (ADP-forming) (EC 6.2.1.5); succinate--CoA ligase (GDP-forming) (EC 6.2.1.4). Genes: sucD (DLJ74_10740, A0A317KZB4), sucC (DLJ74_10745, A0A317KZX3)
  succinate + ATP + CoA = succinyl-CoA + ADP + phosphate [RHEA:17661]
  GTP + succinate + CoA = succinyl-CoA + GDP + phosphate [RHEA:22120]
